# Terf2
Organism: Mus musculus (translated from human by orthology)
Identifier: D3YZ08

Regulation collected from pathway and interaction resources:
1. Dclre1b (5' exonuclease Apollo) activates Terf2 [BioGRID, HINT, IntAct, LMPID, Lit-BM-17, SPIKE; PMID 16606622, 16730175, 18202258, 20479256, 21217703, 26496610, 33961781, 18468965, 18469862]
2. Atm (Serine-protein kinase ATM) activates Terf2 [DIP, SPIKE, Wang; PMID 15314656, 16223874, 17525332]
3. Cdk2 (Cyclin-dependent kinase 2) acts on Terf2 [ELM, HPRD, PhosphoSite, Sparser, iPTMnet, phosphoELM; PMID 18847512, 27366950, 31723267]
4. Chek2 (Serine/threonine-protein kinase Chk2) inhibits (majority of sources) or activates Terf2 [RLIMS-P, SPIKE, Wang; PMID 26799419, 19375317]
5. Hnrnph2 (Heterogeneous nuclear ribonucleoprotein H2) inhibits Terf2 [SIGNOR; PMID 27117401]
6. Nsmce2 (E3 SUMO-protein ligase NSE2) activates Terf2 [SPIKE; PMID 19308705]
7. Signalling regulators without a cited paper, each activates Terf2: Aurkc [Wang]
8. Signalling regulators without a cited paper, each acts on Terf2: Mapk1 [PhosphoSite]
9. Sp1 induces transcription of Terf2 [ExTRI, TRRUST, DoRothEA confidence D; PMID 19783902]
10. Binding partners, no direction known: Acd [HINT, SPIKE; PMID 15231715, 15383534, 16880378, 17145710]; Mcph1 [DIP, HINT, LMPID, Lit-BM-17; PMID 19287395, 33203878]; Orc1 [HINT, SPIKE; PMID 16799465, 18761675]; Orc2 [BioGRID, HINT, IntAct, SPIKE; PMID 16799465, 18761675]; Pot1 [HINT, IntAct, SPIKE; PMID 15383534, 19287395, 19651898, 26496610, 33961781, 35271311, 17145710]; Slx4 [HINT, IntAct, Lit-BM-17; PMID 19596235, 19596236, 23994477, 24012755, 25533185]; Terf2 [HINT, HPRD, Lit-BM-17; PMID 11545737, 18202258, 21217703, 24012755, 24895130, 26748096, 28216226, 33203878, 15383534, 21044950]; Tinf2 [DIP, HINT, HPRD, IntAct, Lit-BM-17, SPIKE; PMID 16880378, 19287395, 15316005, 15383534, 18202258, 26496610, 29160297, 33961781, 35271311, 15292264, 21044950, 15181449, 20811636, 23307557, 17145710]; Xrcc6 [HINT, HPRD, Lit-BM-17; PMID 10984620, 11112778, 26496610, 21044950]